Organism: Saccharopolyspora gloriosae. Proteins placed by automatic annotation (unreviewed entries).

Member: glutamate--cysteine ligase (EC 6.3.2.2). Genes: egtA (BJ969_002819, A0A840NFI2)
  L-cysteine + L-glutamate + ATP = gamma-L-glutamyl-L-cysteine + ADP + phosphate + H(+) [RHEA:13285]
Member: L-histidine N(alpha)-methyltransferase (EC 2.1.1.44). Genes: egtD (BJ969_002816, A0A840NHI0)
  L-histidine + 3 S-adenosyl-L-methionine = hercynine + 3 S-adenosyl-L-homocysteine + 3 H(+) [RHEA:38471]
Member: gamma-glutamyl hercynylcysteine S-oxide synthase (EC 1.14.99.50). Genes: egtB (BJ969_002818, A0A840NCS7)
  gamma-L-glutamyl-L-cysteine + hercynine + O2 = gamma-L-glutamyl-hercynylcysteine S-oxide + H2O [RHEA:42672]
Member: gamma-glutamyl hercynylcysteine S-oxide hydrolase (EC 3.5.1.118). Genes: egtC (BJ969_002817, A0A840NKC2)
  gamma-L-glutamyl-hercynylcysteine S-oxide + H2O = S-(hercyn-2-yl)-L-cysteine S-oxide + L-glutamate [RHEA:42684]

Pathway: ergothioneine biosynthesis (amino-acid biosynthesis) in Saccharopolyspora gloriosae.
